A KEGG organism pathway
Organism: Plectropomus leopardus (leopard coralgrouper) (Eukaryotes > Animals > Fishes > other Teleostei)
Derived from the reference map by orthology, which does not show that the pathway is active here.

Genes
121940193: polyubiquitin-B [K04551]
121940694: polyubiquitin-B-like [K04551]
ubc (121959681): polyubiquitin-C [K04551]
121938664: polyubiquitin-B-like [K04551]
121962389: ubiquitin-60S ribosomal protein L40 [K02927]
121951468: ubiquitin-like [K02927]
121940452: ubiquitin-40S ribosomal protein S27a-like [K02977]
rps27a (121954444): ubiquitin-40S ribosomal protein S27a [K02977]
uba1 (121947358): ubiquitin-like modifier-activating enzyme 1 [K03178; EC 6.2.1.45]
uba7 (121958352): ubiquitin-like modifier-activating enzyme 1 [K03178; EC 6.2.1.45]
uba2 (121950415): SUMO-activating enzyme subunit 2 isoform X1 [K10685; EC 6.2.1.45]
121946477: NEDD8-activating enzyme E1 catalytic subunit-like [K10686; EC 6.2.1.64]
uba3 (121949671): NEDD8-activating enzyme E1 catalytic subunit isoform X1 [K10686; EC 6.2.1.64]
uba6 (121942076): ubiquitin-like modifier-activating enzyme 6 [K10699; EC 6.2.1.45]
ube2a (121947928): ubiquitin-conjugating enzyme E2 A [K10573; EC 2.3.2.23]
ube2al (121949405): ubiquitin conjugating enzyme E2 A, like [K10573; EC 2.3.2.23]
ube2b (121952249): ubiquitin-conjugating enzyme E2 B [K10574; EC 2.3.2.23]
ube2d1b (121958510): ubiquitin-conjugating enzyme E2 D4-like [K06689; EC 2.3.2.23]
ube2d3 (121953216): ubiquitin-conjugating enzyme E2 D2-like [K06689; EC 2.3.2.23]
ube2d2l (121947809): ubiquitin-conjugating enzyme E2 2-like [K06689; EC 2.3.2.23]
ube2d2 (121947849): ubiquitin-conjugating enzyme E2 D2 [K06689; EC 2.3.2.23]
121954558: ubiquitin-conjugating enzyme E2-17 kDa-like [K06689; EC 2.3.2.23]
ube2d4 (121944176): ubiquitin-conjugating enzyme E2 D4 [K06689; EC 2.3.2.23]
121957836: ubiquitin-conjugating enzyme E2 E2-like [K20217; EC 2.3.2.23]
121945817: ubiquitin-conjugating enzyme E2 E1-like [K20217; EC 2.3.2.23]
ube2e2 (121945883): ubiquitin-conjugating enzyme E2 E2 [K20217; EC 2.3.2.23]
ube2e1 (121957570): ubiquitin-conjugating enzyme E2 E1 [K20217; EC 2.3.2.23]
ube2f (121949030): NEDD8-conjugating enzyme UBE2F [K10687; EC 2.3.2.34]
ube2g1a (121952413): ubiquitin-conjugating enzyme E2 G1a [K10575; EC 2.3.2.23]
121959658: ubiquitin-conjugating enzyme E2 G1-like [K10575; EC 2.3.2.23]
121944412: ubiquitin-conjugating enzyme E2 G1-like [K10575; EC 2.3.2.23]
ube2g2 (121948670): ubiquitin-conjugating enzyme E2 G2 [K04555; EC 2.3.2.23]
ube2h (121961246): ubiquitin-conjugating enzyme E2 H [K10576; EC 2.3.2.23]
121950399: ubiquitin-conjugating enzyme E2 H-like isoform X1 [K10576; EC 2.3.2.23]
ube2ib (121958802): SUMO-conjugating enzyme UBC9-B [K10577]
121957047: SUMO-conjugating enzyme UBC9-like [K10577]
ube2j1 (121955680): ubiquitin-conjugating enzyme E2 J1 [K10578; EC 2.3.2.23]
ube2j2 (121953920): ubiquitin-conjugating enzyme E2 J2 [K04554; EC 2.3.2.23]
ube2kb (121941925): ubiquitin-conjugating enzyme E2Kb (UBC1 homolog, yeast) [K04649; EC 2.3.2.23]
ube2ka (121948170): ubiquitin-conjugating enzyme E2Ka (UBC1 homolog, yeast) isoform X1 [K04649; EC 2.3.2.23]
121959421: ubiquitin-conjugating enzyme E2 L3-like [K04552; EC 2.3.2.23]
ube2l3b (121945060): ubiquitin-conjugating enzyme E2 L3b [K04552; EC 2.3.2.23]
ube2m (121956821): NEDD8-conjugating enzyme Ubc12 [K10579; EC 2.3.2.34]
ube2na (121949972): ubiquitin-conjugating enzyme E2Na [K10580; EC 2.3.2.23]
ube2nb (121961266): ubiquitin-conjugating enzyme E2 N-like [K10580; EC 2.3.2.23]
ube2o (121941849): (E3-independent) E2 ubiquitin-conjugating enzyme UBE2O isoform X1 [K10581; EC 2.3.2.24]
ube2ql1 (121957795): ubiquitin-conjugating enzyme E2Q-like protein 1 [K10582; EC 2.3.2.23]
121949989: ubiquitin-conjugating enzyme E2 Q2-like isoform X1 [K10582; EC 2.3.2.23]
ube2q1 (121964478): ubiquitin-conjugating enzyme E2 Q1 [K10582; EC 2.3.2.23]
ube2r2 (121954461): ubiquitin-conjugating enzyme E2 R2 [K02207; EC 2.3.2.23]
cdc34a (121937981): cell division cycle 34 homolog (S. cerevisiae) a [K02207; EC 2.3.2.23]
cdc34b (121951766): ubiquitin-conjugating enzyme E2 R1 [K02207; EC 2.3.2.23]
ube2s (121945642): ubiquitin-conjugating enzyme E2 S [K10583; EC 2.3.2.23]
ube2wb (121960699): ubiquitin-conjugating enzyme E2 W isoform X1 [K10688; EC 2.3.2.23, 2.3.2.25]
ube2z (121956371): ubiquitin-conjugating enzyme E2 Z [K10585; EC 2.3.2.23]
birc6 (121954331): baculoviral IAP repeat-containing protein 6 isoform X1 [K10586; EC 2.3.2.23]
ube3a (121962628): ubiquitin-protein ligase E3A [K10587; EC 2.3.2.26]
ube3b (121944564): ubiquitin-protein ligase E3B [K10588; EC 2.3.2.26]
ube3c (121960589): ubiquitin-protein ligase E3C [K10589; EC 2.3.2.26]
121941845: E3 ubiquitin-protein ligase SMURF2 [K04678; EC 2.3.2.26]
smurf1 (121956093): E3 ubiquitin-protein ligase SMURF1 isoform X1 [K04678; EC 2.3.2.26]
121956324: LOW QUALITY PROTEIN: E3 ubiquitin-protein ligase SMURF2-like [K04678; EC 2.3.2.26]
itchb (121947014): itchy E3 ubiquitin protein ligase b [K05632; EC 2.3.2.26]
itcha (121956818): itchy E3 ubiquitin protein ligase a [K05632; EC 2.3.2.26]
wwp1 (121960869): NEDD4-like E3 ubiquitin-protein ligase WWP1 [K05633; EC 2.3.2.26]
wwp2 (121949836): NEDD4-like E3 ubiquitin-protein ligase WWP2 isoform X1 [K05630; EC 2.3.2.26]
trip12 (121942780): E3 ubiquitin-protein ligase TRIP12 isoform X1 [K10590; EC 2.3.2.26]
nedd4a (121949045): E3 ubiquitin-protein ligase NEDD4a isoform X1 [K10591; EC 2.3.2.26]
nedd4l (121960188): E3 ubiquitin-protein ligase NEDD4-like isoform X1 [K13305; EC 2.3.2.26]
huwe1 (121946706): E3 ubiquitin-protein ligase HUWE1 isoform X1 [K10592; EC 2.3.2.26]
ubr5 (121946361): E3 ubiquitin-protein ligase UBR5 isoform X1 [K10593; EC 2.3.2.26]
121959444: probable E3 ubiquitin-protein ligase HERC1 isoform X1 [K10594; EC 2.3.2.26]
herc2 (121940978): LOW QUALITY PROTEIN: E3 ubiquitin-protein ligase HERC2 [K10595; EC 2.3.2.26]
121949912: probable E3 ubiquitin-protein ligase HERC3 isoform X1 [K10614; EC 2.3.2.26]
121949911: probable E3 ubiquitin-protein ligase HERC3 [K10614; EC 2.3.2.26]
herc3 (121941901): probable E3 ubiquitin-protein ligase HERC3 [K10614; EC 2.3.2.26]
herc4 (121954299): LOW QUALITY PROTEIN: probable E3 ubiquitin-protein ligase HERC4 [K10615; EC 2.3.2.26]
ube4a (121943110): ubiquitin conjugation factor E4 A [K10596; EC 2.3.2.27]
ube4b (121946725): ubiquitin conjugation factor E4 B isoform X1 [K10597; EC 2.3.2.27]
stub1 (121958828): E3 ubiquitin-protein ligase CHIP [K09561; EC 2.3.2.27]
121956386: E3 ubiquitin-protein ligase CHIP-like [K09561; EC 2.3.2.27]
ppil2 (121944713): RING-type E3 ubiquitin-protein ligase PPIL2 [K10598; EC 5.2.1.8]
prpf19 (121947968): pre-mRNA-processing factor 19 [K10599; EC 2.3.2.27]
ubox5 (121944195): RING finger protein 37 [K10600; EC 2.3.2.27]
mdm2 (121961511): LOW QUALITY PROTEIN: E3 ubiquitin-protein ligase Mdm2 [K06643; EC 2.3.2.27]
121952169: E3 ubiquitin-protein ligase CBL-like [K04707; EC 2.3.2.27]
cbl (121942900): E3 ubiquitin-protein ligase CBL [K04707; EC 2.3.2.27]
cblb (121952400): E3 ubiquitin-protein ligase CBL-B-B [K22517; EC 2.3.2.27]
cblc (121945464): E3 ubiquitin-protein ligase CBL-C isoform X1 [K22518; EC 2.3.2.27]
siah1 (121950483): E3 ubiquitin-protein ligase Siah1 isoform X1 [K04506; EC 2.3.2.27]
traf6 (121946204): TNF receptor-associated factor 6 [K03175; EC 2.3.2.27]
cop1 (121951848): E3 ubiquitin-protein ligase COP1 [K10143; EC 2.3.2.27]
rchy1 (121944892): RING finger and CHY zinc finger domain-containing protein 1 [K10144; EC 2.3.2.27]
birc2 (121952415): baculoviral IAP repeat-containing protein 2 [K16060]
xiap (121947947): E3 ubiquitin-protein ligase XIAP [K04725; EC 2.3.2.27]
birc7 (121946858): baculoviral IAP repeat-containing protein 7 [K16061]
121946893: E3 SUMO-protein ligase PIAS1-like isoform X1 [K04706; EC 2.3.2.-]
pias1b (121950441): E3 SUMO-protein ligase PIAS1 [K04706; EC 2.3.2.-]
pias2 (121945059): E3 SUMO-protein ligase PIAS2 [K16063; EC 2.3.2.-]
pias4a (121938831): E3 SUMO-protein ligase PIAS4-A [K16065; EC 2.3.2.27]
syvn1 (121948229): E3 ubiquitin-protein ligase synoviolin [K10601; EC 2.3.2.27]
121946360: E3 ubiquitin-protein ligase NHLRC1-like [K10602; EC 2.3.2.27]
aire (121950984): autoimmune regulator [K10603]
mgrn1b (121956862): E3 ubiquitin-protein ligase MGRN1b isoform X1 [K10604; EC 2.3.2.27]
121959191: breast cancer type 1 susceptibility protein homolog isoform X1 [K10605; EC 2.3.2.27]
fancl (121954743): E3 ubiquitin-protein ligase FANCL [K10606; EC 2.3.2.27]
121963002: E3 ubiquitin-protein ligase Midline-1-like [K08285; EC 2.3.2.27]
mid1 (121949131): E3 ubiquitin-protein ligase Midline-1 isoform X1 [K08285; EC 2.3.2.27]
trim32 (121959629): E3 ubiquitin-protein ligase TRIM32 [K10607; EC 2.3.2.27]
trim37 (121952455): E3 ubiquitin-protein ligase TRIM37 isoform X1 [K10608; EC 2.3.2.27]
121966503: RING-box protein 1-like [K03868; EC 2.3.2.32]
rbx1 (121956973): E3 ubiquitin-protein ligase RBX1 [K03868; EC 2.3.2.32]
121960512: cullin-1 [K03347]
skp1 (121952874): S-phase kinase-associated protein 1 [K03094]
fbxw11a (121947873): F-box and WD repeat domain-containing 11-A [K03362]
skp2 (121959762): S-phase kinase-associated protein 2 isoform X1 [K03875]
fbxw7 (121941957): F-box/WD repeat-containing protein 7 [K10260]
121962093: F-box/WD repeat-containing protein 7-like [K10260]
fbxo2 (121956949): F-box only protein 2 [K10099]
fbxo4 (121944539): F-box only protein 4 isoform X1 [K10291]
cul2 (121960914): cullin-2 [K03870]
121963933: cullin-2-like [K03870]
elocb (121960631): elongin-C [K03872]
121958584: elongin-B-like [K03873]
elob (121956745): elongin-B [K03873]
vhl (121961549): von Hippel-Lindau disease tumor suppressor [K03871]
cul3b (121943313): cullin-3b [K03869]
cul3a (121951376): cullin-3-like [K03869]
keap1b (121942034): kelch-like ECH-associated protein 1B [K10456]
keap1a (121953530): kelch-like ECH-associated protein 1A [K10456]
klhl13 (121952819): kelch-like protein 13 [K10447]
si:rp71-68n21.9 (121949227): kelch-like protein 9 [K10447]
121942880: rho-related BTB domain-containing protein 2-like [K07868]
rhobtb4 (121943130): rho-related BTB domain-containing protein 2-like isoform X1 [K07868]
121943131: rho-related BTB domain-containing protein 2-like isoform X1 [K07868]
rhobtb2a (121944813): rho-related BTB domain-containing protein 2-like isoform X1 [K07868]
cul4a (121947417): cullin-4A [K10609]
cul4b (121948046): cullin-4B [K10609]
ddb1 (121946085): LOW QUALITY PROTEIN: DNA damage-binding protein 1 [K10610]
ddb2 (121950322): DNA damage-binding protein 2 isoform X1 [K10140]
ercc8 (121944366): DNA excision repair protein ERCC-8 [K10570]
det1 (121950244): DET1 homolog [K10571]
rnf7 (121943524): RING-box protein 2 [K10611]
121952810: cullin-5 isoform X1 [K10612]
121943499: cullin-5-like [K10612]
121941710: suppressor of cytokine signaling 1-like [K04694]
socs1a (121956702): suppressor of cytokine signaling 1a [K04694]
socs3b (121958410): suppressor of cytokine signaling 3-like [K04696]
socs3a (121957131): suppressor of cytokine signaling 3a [K04696]
fbxw8 (121944709): F-box/WD repeat-containing protein 8 [K10264]
anapc11 (121942510): anaphase-promoting complex subunit 11 [K03358]
anapc2 (121956758): anaphase-promoting complex subunit 2 [K03349]
121944700: cell division cycle protein 20 homolog B-like [K03363]
cdc20 (121951570): cell division cycle protein 20 homolog isoform X1 [K03363]
121965844: fizzy-related protein homolog [K03364]
121941363: fizzy-related protein homolog isoform X1 [K03364]
121951840: fizzy-related protein homolog [K03364]
anapc1 (121954603): anaphase-promoting complex subunit 1 isoform X1 [K03348]
cdc27 (121964909): cell division cycle protein 27 homolog [K03350]
anapc4 (121940774): anaphase-promoting complex subunit 4 isoform X1 [K03351]
anapc5 (121944375): anaphase-promoting complex subunit 5 [K03352]
cdc16 (121948978): cell division cycle protein 16 homolog isoform X1 [K03353]
anapc7 (121944310): anaphase-promoting complex subunit 7 [K03354]
cdc23 (121952554): cell division cycle protein 23 homolog [K03355]
cdc26 (121959943): anaphase-promoting complex subunit CDC26 [K03359]
anapc13 (121950309): anaphase-promoting complex subunit 13 [K12456]
anapc15 (121943334): anaphase-promoting complex subunit 15 [K25228]
anapc16 (121959275): anaphase-promoting complex subunit 16 [K25229]

The pathway described above: Ubiquitin mediated proteolysis - Plectropomus leopardus (leopard coralgrouper)
KEGG pathway plep04120
Class: Genetic Information Processing > Folding, sorting and degradation

Protein ubiquitination plays an important role in eukaryotic cellular processes. It mainly functions as a signal for 26S proteasome dependent protein degradation. The addition of ubiquitin to proteins being degraded is performed by a reaction cascade consisting of three enzymes, named E1 (ubiquitin activating enzyme), E2 (ubiquitin conjugating enzyme), and E3 (ubiquitin ligase). Each E3 has specificity to its substrate, or proteins to be targeted by ubiquitination. Many E3s are discovered in eukaryotes and they are classified into four types: HECT type, U-box type, single RING-finger type, and multi-subunit RING-finger type. Multi-subunit RING-finger E3s are exemplified by cullin-Rbx E3s and APC/C. They consist of a RING-finger-containing subunit (RBX1 or RBX2) that functions to bind E2s, a scaffold-like cullin molecule, adaptor proteins, and a target recognizing subunit that binds substrates.

Related pathways
Proteasome
